(R)-pantothenate biosynthesis in Gelidibacter algens

Class: Cofactor biosynthesis. Proteins placed by automatic annotation (unreviewed entries).

Sub-pathway: (R)-pantoate from 3-methyl-2-oxobutanoate
Step 1 of 2: 3-methyl-2-oxobutanoate hydroxymethyltransferase (EC 2.1.2.11). Genes: panB (LX77_00159, A0A1A7QSY3)
  (6R)-5,10-methylene-5,6,7,8-tetrahydrofolate + 3-methyl-2-oxobutanoate + H2O = 2-dehydropantoate + (6S)-5,6,7,8-tetrahydrofolate [RHEA:11824]
Step 2 of 2: 2-dehydropantoate 2-reductase (EC 1.1.1.169). Genes: LX77_03559 (A0A1A7QZ07)
  (R)-pantoate + NADP(+) = 2-dehydropantoate + NADPH + H(+) [RHEA:16233]

Sub-pathway: beta-alanine from L-aspartate
Step 1 of 1: aspartate 1-decarboxylase (EC 4.1.1.11). Genes: panD (LX77_02138, A0A1A7QMW1)
  L-aspartate + H(+) = beta-alanine + CO2 [RHEA:19497]

Sub-pathway: (R)-pantothenate from (R)-pantoate and beta-alanine
Step 1 of 1: pantoate--beta-alanine ligase (AMP-forming) (EC 6.3.2.1). Genes: panC (LX77_02137, A0A1A7QQB1)
  (R)-pantoate + beta-alanine + ATP = (R)-pantothenate + AMP + diphosphate + H(+) [RHEA:10912]
